UMP biosynthesis via salvage pathway in Ursus americanus

Class: Pyrimidine metabolism. Proteins placed by automatic annotation (unreviewed entries).

Sub-pathway: UMP from uridine
Step 1 of 1: uridine/cytidine kinase (EC 2.7.1.48). Genes: UCKL1 (A0A452Q8A8), UCK1 (A0A452QYE5)
  uridine + ATP = UMP + ADP + H(+) [RHEA:16825]
  cytidine + ATP = CMP + ADP + H(+) [RHEA:24674]
Step 1 of 1: uridine/cytidine kinase (EC 2.7.1.48). Genes: UCKL1 (A0A452Q8B8), UCK2 (A0A452REK5)
  cytidine + ATP = CMP + ADP + H(+) [RHEA:24674]
  uridine + ATP = UMP + ADP + H(+) [RHEA:16825]
